Streptomycin biosynthesis - Xenorhabdus taiwanensis
KEGG pathway xta00521
Organism: Xenorhabdus taiwanensis (Prokaryotes > Bacteria > Enterobacteria > Xenorhabdus)
The steps and any description are KEGG's general ones. This genome's genes are matched to them by orthology.
Only part of this genome's gene assignments is listed here.
Class: Metabolism > Biosynthesis of other secondary metabolites

Reactions:
  dTDP-glucose => dTDP-4-oxo-6-deoxy-D-glucose. dTDP-glucose <=> dTDP-4-oxo-6-deoxy-D-glucose + H2O (R06513, EC 4.2.1.46). Catalysed by dTDP-glucose 4,6-dehydratase: rffG (TCT1_34090), rfbB (TCT1_35240).
  D-Glucose 1-phosphate <=> D-Glucose 6-phosphate (R08639, EC 5.4.2.2). Catalysed by phosphoglucomutase: pgm (TCT1_11390).
  1D-myo-Inositol 3-phosphate => myo-Inositol. 1D-myo-Inositol 3-phosphate + H2O <=> myo-Inositol + Orthophosphate (R01187, EC 3.1.3.25). Catalysed by myo-inositol-1(or 4)-monophosphatase: suhB (TCT1_23270).
